A KEGG organism pathway
Organism: Streptomyces globosus (Prokaryotes > Bacteria > Actinomycetota > Streptomyces)
Derived from the reference map by orthology, which does not show that the pathway is active here.

[Reaction sequence 1]
1. L-Glutamate => 4-Aminobutanoate. L-Glutamate <=> 4-Aminobutanoate + CO2 (R00261, EC 4.1.1.15). Catalysed by glutamate decarboxylase: C0216_13570.
2. 4-Aminobutanoate <=> Succinate semialdehyde. 4-Aminobutanoate + 2-Oxoglutarate <=> Succinate semialdehyde + L-Glutamate (R01648, EC 2.6.1.19). Catalysed by 4-aminobutyrate aminotransferase: C0216_09850; 4-aminobutyrate aminotransferase / (S)-3-amino-2-methylpropionate transaminase / 5-aminovalerate transaminase: gabT (C0216_06980).
3. Succinate semialdehyde => Succinate. Succinate semialdehyde + NAD+ + H2O <=> Succinate + NADH + H+ (R00713, EC 1.2.1.16). Catalysed by succinate-semialdehyde dehydrogenase / glutarate-semialdehyde dehydrogenase: gabD2 (C0216_03265), C0216_17680. Alternatively: Succinate semialdehyde + NADP+ + H2O <=> Succinate + NADPH + H+ (R00714, EC 1.2.1.16, 1.2.1.79). Catalysed by succinate-semialdehyde dehydrogenase / glutarate-semialdehyde dehydrogenase: gabD2, C0216_17680.

[Reaction sequence 2 (genes listed for only part of it)]
1. Acetyl-CoA <=> Acetoacetyl-CoA. 2 Acetyl-CoA <=> CoA + Acetoacetyl-CoA (R00238, EC 2.3.1.9). Catalysed by acetyl-CoA C-acetyltransferase: C0216_05800, C0216_10565, C0216_18540, C0216_27275.
2. Acetoacetyl-CoA + Acetyl-CoA => (S)-3-Hydroxy-3-methylglutaryl-CoA. Reaction R01978. No gene is listed for this step.
3. (S)-3-Hydroxy-3-methylglutaryl-CoA => Acetoacetate + Acetyl-CoA. (S)-3-Hydroxy-3-methylglutaryl-CoA <=> Acetyl-CoA + Acetoacetate (R01360, EC 4.1.3.4). Catalysed by hydroxymethylglutaryl-CoA lyase: C0216_26165.
4. Acetoacetate <=> (R)-3-Hydroxybutanoate. (R)-3-Hydroxybutanoate + NAD+ <=> Acetoacetate + NADH + H+ (R01361, EC 1.1.1.30). Catalysed by 3-hydroxybutyrate dehydrogenase: C0216_11330.
5. From the product of step 3: Acetoacetate => Acetone. Reaction R01366. No gene is listed for this step.

[Further reactions]
Acetoacetate => Acetoacetyl-CoA. ATP + Acetoacetate + CoA <=> AMP + Diphosphate + Acetoacetyl-CoA (R01357, EC 6.2.1.16). Catalysed by acetoacetyl-CoA synthetase: C0216_20385.
Propan-2-ol <=> Acetone. Propan-2-ol + NAD+ <=> Acetone + NADH + H+ (R10703, EC 1.1.1.-). Catalysed by alcohol dehydrogenase: C0216_16105.
Succinate <=> Fumarate. Quinone + Succinate <=> Hydroquinone + Fumarate (R02164, EC 1.3.5.1). Catalysed by succinate dehydrogenase flavoprotein subunit: C0216_03545, C0216_04475, C0216_12555; succinate dehydrogenase iron-sulfur subunit: C0216_03540, C0216_04470, C0216_12560; succinate dehydrogenase cytochrome b subunit: sdhC (C0216_03555), C0216_12550; succinate dehydrogenase membrane anchor subunit: C0216_03550.
Pyruvate => (S)-2-Acetolactate. (S)-2-Acetolactate + CO2 <=> 2 Pyruvate (R00226, EC 2.2.1.6). Catalysed by acetolactate synthase I/II/III large subunit: C0216_06340, C0216_26115; acetolactate synthase I/III small subunit: C0216_06345.
Pyruvate => Acetyl-CoA. 2 Reduced ferredoxin + Acetyl-CoA + CO2 + 2 H+ <=> 2 Oxidized ferredoxin + Pyruvate + CoA (R01196, EC 1.2.7.11). Catalysed by 2-oxoglutarate/2-oxoacid ferredoxin oxidoreductase subunit alpha: C0216_02620; 2-oxoglutarate/2-oxoacid ferredoxin oxidoreductase subunit beta: C0216_02615.
Crotonoyl-CoA <=> (S)-3-Hydroxybutanoyl-CoA. (S)-3-Hydroxybutanoyl-CoA <=> Crotonoyl-CoA + H2O (R03026, EC 4.2.1.17). Catalysed by enoyl-CoA hydratase: C0216_06075; 3-hydroxyacyl-CoA dehydrogenase / enoyl-CoA hydratase / 3-hydroxybutyryl-CoA epimerase: C0216_10570.
(S)-3-Hydroxybutanoyl-CoA <=> Acetoacetyl-CoA. (S)-3-Hydroxybutanoyl-CoA + NAD+ <=> Acetoacetyl-CoA + NADH + H+ (R01975, EC 1.1.1.35). Catalysed by 3-hydroxyacyl-CoA dehydrogenase / enoyl-CoA hydratase / 3-hydroxybutyryl-CoA epimerase: C0216_10570.
(S)-3-Hydroxybutanoyl-CoA <=> Acetoacetyl-CoA. (S)-3-Hydroxybutanoyl-CoA + NADP+ <=> Acetoacetyl-CoA + NADPH + H+ (R01976, EC 1.1.1.157). Catalysed by 3-hydroxybutyryl-CoA dehydrogenase: C0216_00245, C0216_05730, C0216_10235, C0216_11540, C0216_21380.
(S)-3-Hydroxybutanoyl-CoA <=> (R)-3-Hydroxybutanoyl-CoA (R03276, EC 5.1.2.3). Catalysed by 3-hydroxyacyl-CoA dehydrogenase / enoyl-CoA hydratase / 3-hydroxybutyryl-CoA epimerase: C0216_10570.
Crotonoyl-CoA => Butanoyl-CoA. Butanoyl-CoA + NADP+ <=> Crotonoyl-CoA + NADPH + H+ (R09738, EC 1.3.1.86). Catalysed by crotonyl-CoA reductase: ccrA (C0216_10225), ccrA (C0216_31390).
Maleic acid <=> Fumarate (R01087, EC 5.2.1.1). Catalysed by maleate isomerase: C0216_31290.

This pathway is Butanoate metabolism - Streptomyces globosus.
KEGG pathway sgz00650
Class: Metabolism > Carbohydrate metabolism

[Modules complete in this genome]
GABA (gamma-Aminobutyrate) shunt (M00027)
